Organism: Physcomitrium patens
Source: MapMan bin assignment (PLAZA 5.0)

Membrane MF0 subcomplex (8):
Pp3c20_2830, LOC112285175, Pp3c1_17350, Pp3c12_2550, Pp3c20_2850, LOC112294902, LOC112276530, Pp3c3_1740

Peripheral MF1 subcomplex (16):
LOC112272664 LOC112272675 LOC112274135 LOC112274219 LOC112274244 LOC112277994 LOC112281915 LOC112283598 LOC112283663 LOC112288424 LOC112295091 LOC112295391 Pp3c13_11630 Pp3c1_10140 Pp3c5_26340 Pp3c5_26350

Assembly (2):
- LOC112290950 (uncharacterized LOC112290950)
- LOC112274432 (uncharacterized LOC112274432)

MapMan bin: Cellular respiration > oxidative phosphorylation > ATP synthase complex
Identifier: 2.4.6
Parent bin: Cellular respiration > oxidative phosphorylation
Child terms with annotated genes: Cellular respiration > oxidative phosphorylation > ATP synthase complex > membrane MF0 subcomplex (8); Cellular respiration > oxidative phosphorylation > ATP synthase complex > peripheral MF1 subcomplex (16); Cellular respiration > oxidative phosphorylation > ATP synthase complex > assembly (2)
